Pathway: Glycerolipid metabolism - Thermoanaerobacter sp. X514
KEGG pathway tex00561
Organism: Thermoanaerobacter sp. X514 (Prokaryotes > Bacteria > Clostridia > Thermoanaerobacter)
Genes are placed on KEGG's reference pathway by orthology. The organism may not use every step.
Class: Metabolism > Lipid metabolism

Reactions:
1-Acyl-sn-glycerol 3-phosphate => Phosphatidate. Phosphatidate + CoA <=> 1-Acyl-sn-glycerol 3-phosphate + Acyl-CoA (R02241, EC 2.3.1.51). Catalysed by 1-acyl-sn-glycerol-3-phosphate acyltransferase: Teth514_1605, Teth514_0948, Teth514_1976.
Glycerol => sn-Glycerol 3-phosphate. ATP + Glycerol <=> ADP + sn-Glycerol 3-phosphate (R00847, EC 2.7.1.30). Catalysed by glycerol kinase: Teth514_1020.
Acyl phosphate + sn-Glycerol 3-phosphate => 1-Acyl-sn-glycerol 3-phosphate. Acyl phosphate + sn-Glycerol 3-phosphate <=> 1-Acyl-sn-glycerol 3-phosphate + Orthophosphate (R12241, EC 2.3.1.275). Catalysed by acyl phosphate:glycerol-3-phosphate acyltransferase: Teth514_1982.
1,2-Diacyl-sn-glycerol => Phosphatidate. ATP + 1,2-Diacyl-sn-glycerol <=> ADP + Phosphatidate (R02240, EC 2.7.1.107). Catalysed by diacylglycerol kinase (ATP): Teth514_1343.
Digalactosyl-diacylglycerol => 1,2-Diacyl-3-beta-D-galactosyl-sn-glycerol. Digalactosyl-diacylglycerol + H2O <=> 1,2-Diacyl-3-beta-D-galactosyl-sn-glycerol + D-Galactose (R04470, EC 3.2.1.22). Catalysed by alpha-galactosidase: Teth514_1094.
Glycerone => Glycerone phosphate. Phosphoenolpyruvate + Glycerone <=> Pyruvate + Glycerone phosphate (R01012, EC 2.7.1.121). Catalysed by phosphoenolpyruvate---glycerone phosphotransferase subunit DhaK: Teth514_1025, Teth514_1909; phosphoenolpyruvate---glycerone phosphotransferase subunit DhaL: Teth514_1026, Teth514_1907; phosphoenolpyruvate---glycerone phosphotransferase subunit DhaM: Teth514_1027, Teth514_1910.
D-Glycerate => 2-Phospho-D-glycerate. D-Glycerate + ATP <=> 2-Phospho-D-glycerate + ADP (R08572, EC 2.7.1.165). Catalysed by glycerate 2-kinase: Teth514_1896.
Acyl-[acyl-carrier protein] => Acyl phosphate. Acyl-[acyl-carrier protein] + Orthophosphate <=> Acyl phosphate + Acyl-carrier protein (R12240, EC 2.3.1.274). Catalysed by phosphate acyltransferase: Teth514_1727.
